Biotin metabolism - Kosakonia styphnolobii
KEGG pathway ksy00780
Organism: Kosakonia styphnolobii (Prokaryotes > Bacteria > Enterobacteria > Kosakonia)
Genes are placed on KEGG's reference pathway by orthology. The organism may not use every step.
Only part of this genome's gene assignments is listed here.
Class: Metabolism > Metabolism of cofactors and vitamins

[Pimeloyl-ACP biosynthesis, BioC-BioH pathway, malonyl-ACP => pimeloyl-ACP (module M00572, complete in this genome)]
1) Malonyl-[acyl-carrier protein] => Malonyl-[acp] methyl ester. Reaction R09543.
2) Malonyl-[acp] methyl ester => 3-Ketoglutaryl-[acp] methyl ester. Malonyl-[acp] methyl ester + Malonyl-[acyl-carrier protein] <=> 3-Ketoglutaryl-[acp] methyl ester + CO2 + Acyl-carrier protein (R10115, EC 2.3.1.179, 2.3.1.41). Catalysed by 3-oxoacyl-[acyl-carrier-protein] synthase I: fabB (Q5705_04840); 3-oxoacyl-[acyl-carrier-protein] synthase II: fabF (Q5705_00295), fabF (Q5705_08885).
3) 3-Ketoglutaryl-[acp] methyl ester => 3-Hydroxyglutaryl-[acp] methyl ester. Reaction R10116.
4) 3-Hydroxyglutaryl-[acp] methyl ester => Enoylglutaryl-[acp] methyl ester. Reaction R10117.
5) Enoylglutaryl-[acp] methyl ester => Glutaryl-[acp] methyl ester. Enoylglutaryl-[acp] methyl ester + NADPH + H+ <=> Glutaryl-[acp] methyl ester + NADP+ (R10118, EC 1.3.1.10). Catalysed by enoyl-[acyl-carrier protein] reductase I: fabI (Q5705_02675).
6) Glutaryl-[acp] methyl ester => 3-Ketopimeloyl-[acp] methyl ester. Glutaryl-[acp] methyl ester + Malonyl-[acyl-carrier protein] <=> 3-Ketopimeloyl-[acp] methyl ester + CO2 + Acyl-carrier protein (R10119, EC 2.3.1.179, 2.3.1.41). Catalysed by 3-oxoacyl-[acyl-carrier-protein] synthase I: fabB; 3-oxoacyl-[acyl-carrier-protein] synthase II: fabF.
7) 3-Ketopimeloyl-[acp] methyl ester => 3-Hydroxypimeloyl-[acp] methyl ester. Reaction R10120.
8) 3-Hydroxypimeloyl-[acp] methyl ester => Enoylpimeloyl-[acp] methyl ester. Reaction R10121.
9) Enoylpimeloyl-[acp] methyl ester => Pimeloyl-[acyl-carrier protein] methyl ester. Enoylpimeloyl-[acp] methyl ester + NADPH + H+ <=> Pimeloyl-[acyl-carrier protein] methyl ester + NADP+ (R10122, EC 1.3.1.10). Catalysed by enoyl-[acyl-carrier protein] reductase I: fabI.
10) Pimeloyl-[acyl-carrier protein] methyl ester => Pimeloyl-[acyl-carrier protein]. Pimeloyl-[acyl-carrier protein] methyl ester + H2O <=> Pimeloyl-[acyl-carrier protein] + Methanol (R09725, EC 3.1.1.85). Catalysed by pimeloyl-[acyl-carrier protein] methyl ester esterase: bioH (Q5705_05270).

[Further reactions]
- 8-Amino-7-oxononanoate => 7,8-Diaminononanoate. S-Adenosyl-L-methionine + 8-Amino-7-oxononanoate <=> S-Adenosyl-4-methylthio-2-oxobutanoate + 7,8-Diaminononanoate (R03231, EC 2.6.1.62). Catalysed by adenosylmethionine---8-amino-7-oxononanoate aminotransferase: bioA (Q5705_07555).
- 7,8-Diaminononanoate => Dethiobiotin. ATP + 7,8-Diaminononanoate + CO2 <=> ADP + Orthophosphate + Dethiobiotin (R03182, EC 6.3.3.3). Catalysed by dethiobiotin synthetase: bioD (Q5705_01605).
- 8-Amino-7-(carboxyamino)nonanoate => Dethiobiotin. 8-Amino-7-(carboxyamino)nonanoate + ATP <=> Dethiobiotin + ADP + Orthophosphate (R12934, EC 6.3.3.3). Catalysed by dethiobiotin synthetase: bioD.

[Modules complete in this genome]
- Pimeloyl-ACP biosynthesis, BioC-BioH pathway, malonyl-ACP => pimeloyl-ACP (M00572)
